MapMan bin: Vesicle trafficking > endocytic trafficking > ESCRT-mediated sorting > ESCRT-II complex > component VPS36
Species: Prasinoderma coloniale
Database: MapMan bin assignment (PLAZA 5.0)
Identifier: 22.4.1.2.3
Parent bin: Vesicle trafficking > endocytic trafficking > ESCRT-mediated sorting > ESCRT-II complex

Genes assigned to this bin (1):
- PRCOL_00005700
